Glycerolipid metabolism in Chloroceryle aenea

Class: Lipid metabolism. Proteins placed by automatic annotation (unreviewed entries).

Member: diacylglycerol kinase (ATP) (EC 2.7.1.107); acylglycerol kinase (EC 2.7.1.94); ceramide kinase (EC 2.7.1.138). Genes: Agk (CHLAEN_R00778, A0A7K9TRC0)
  a 1,2-diacyl-sn-glycerol + ATP = a 1,2-diacyl-sn-glycero-3-phosphate + ADP + H(+) [RHEA:10272]
  1,2-di-(9Z-octadecenoyl)-sn-glycerol + ATP = 1,2-di-(9Z-octadecenoyl)-sn-glycero-3-phosphate + ADP + H(+) [RHEA:40327]
  a 1-acyl-sn-glycerol + ATP = a 1-acyl-sn-glycero-3-phosphate + ADP + H(+) [RHEA:33747]
  1-(5Z,8Z,11Z,14Z-eicosatetraenoyl)-sn-glycerol + ATP = 1-(5Z,8Z,11Z,14Z-eicosatetraenoyl)-sn-glycero-3-phosphate + ADP + H(+) [RHEA:43328]
  a monoacylglycerol + ATP = a monoacyl-sn-glycero-3-phosphate + ADP + H(+) [RHEA:19293]
  a 2-acylglycerol + ATP = a 2-acyl-sn-glycerol 3-phosphate + ADP + H(+) [RHEA:39847]
  1-(9Z-octadecenoyl)-sn-glycerol + ATP = 1-(9Z-octadecenoyl)-sn-glycero-3-phosphate + ADP + H(+) [RHEA:41079]
  1-hexadecanoyl-sn-glycerol + ATP = 1-hexadecanoyl-sn-glycero-3-phosphate + ADP + H(+) [RHEA:43308]
  N-(hexanoyl)sphing-4-enine + ATP = N-hexanoylsphing-4-enine 1-phosphate + ADP + H(+) [RHEA:43312]
  2-(5Z,8Z,11Z,14Z-eicosatetraenoyl)-glycerol + ATP = 2-(5Z,8Z,11Z,14Z-eicosatetraenoyl)-sn-glycero-3-phosphate + ADP + H(+) [RHEA:43316]
  an N-acylsphing-4-enine + ATP = an N-acylsphing-4-enine 1-phosphate + ADP + H(+) [RHEA:17929]
Member: diacylglycerol kinase (ATP) (EC 2.7.1.107). Genes: Dgki (CHLAEN_R11417, A0A7K9UEQ9)
  a 1,2-diacyl-sn-glycerol + ATP = a 1,2-diacyl-sn-glycero-3-phosphate + ADP + H(+) [RHEA:10272]
  1,2-di-(9Z-octadecenoyl)-sn-glycerol + ATP = 1,2-di-(9Z-octadecenoyl)-sn-glycero-3-phosphate + ADP + H(+) [RHEA:40327]
  1-octadecanoyl-2-(5Z,8Z,11Z,14Z-eicosatetraenoyl)-sn-glycerol + ATP = 1-octadecanoyl-2-(5Z,8Z,11Z,14Z-eicosatetraenoyl)-sn-glycero-3-phosphate + ADP + H(+) [RHEA:40323]
Member: diacylglycerol kinase (ATP) (EC 2.7.1.107). Genes: Dgkh (CHLAEN_R08494, A0A7K9TZR0), Dgkd (CHLAEN_R08072, A0A7K9U9M7)
  1,2-di-(9Z-octadecenoyl)-sn-glycerol + ATP = 1,2-di-(9Z-octadecenoyl)-sn-glycero-3-phosphate + ADP + H(+) [RHEA:40327]
  a 1,2-diacyl-sn-glycerol + ATP = a 1,2-diacyl-sn-glycero-3-phosphate + ADP + H(+) [RHEA:10272]
Member: diacylglycerol kinase (ATP) (EC 2.7.1.107). Genes: Dgkb_0 (CHLAEN_R12023, A0A7K9UAN3), Dgkb_1 (CHLAEN_R06934, A0A7K9UD36)
  1,2-di-(9Z-octadecenoyl)-sn-glycerol + ATP = 1,2-di-(9Z-octadecenoyl)-sn-glycero-3-phosphate + ADP + H(+) [RHEA:40327]
  a 1,2-diacyl-sn-glycerol + ATP = a 1,2-diacyl-sn-glycero-3-phosphate + ADP + H(+) [RHEA:10272]
  1-octadecanoyl-2-(5Z,8Z,11Z,14Z-eicosatetraenoyl)-sn-glycerol + ATP = 1-octadecanoyl-2-(5Z,8Z,11Z,14Z-eicosatetraenoyl)-sn-glycero-3-phosphate + ADP + H(+) [RHEA:40323]
  1,2-didecanoyl-sn-glycerol + ATP = 1,2-didecanoyl-sn-glycero-3-phosphate + ADP + H(+) [RHEA:43428]
Member: diacylglycerol kinase (ATP) (EC 2.7.1.107); alkylglycerol kinase (EC 2.7.1.93). Genes: Dgkz (CHLAEN_R05317, A0A7K9UJN1)
  1,2-di-(9Z-octadecenoyl)-sn-glycerol + ATP = 1,2-di-(9Z-octadecenoyl)-sn-glycero-3-phosphate + ADP + H(+) [RHEA:40327]
  a 1,2-diacyl-sn-glycerol + ATP = a 1,2-diacyl-sn-glycero-3-phosphate + ADP + H(+) [RHEA:10272]
  1-octadecanoyl-2-(5Z,8Z,11Z,14Z-eicosatetraenoyl)-sn-glycerol + ATP = 1-octadecanoyl-2-(5Z,8Z,11Z,14Z-eicosatetraenoyl)-sn-glycero-3-phosphate + ADP + H(+) [RHEA:40323]
  1,2-didecanoyl-sn-glycerol + ATP = 1,2-didecanoyl-sn-glycero-3-phosphate + ADP + H(+) [RHEA:43428]
  1-O-alkyl-2-acyl-sn-glycerol + ATP = 1-O-alkyl-2-acyl-sn-glycero-3-phosphate + ADP + H(+) [RHEA:44072]
  a 1-O-alkyl-sn-glycerol + ATP = a 1-O-alkyl-sn-glycero-3-phosphate + ADP + H(+) [RHEA:16937]
  1-O-hexadecyl-2-acetyl-sn-glycerol + ATP = 1-O-hexadecyl-2-acetyl-sn-glycero-3-phosphate + ADP + H(+) [RHEA:41676]
  1-O-hexadecyl-sn-glycerol + ATP = 1-O-hexadecyl-sn-glycero-3-phosphate + ADP + H(+) [RHEA:41672]
  1-O-hexadecyl-2-(5Z,8Z,11Z,14Z-eicosatetraenoyl)-sn-glycerol + ATP = 1-O-hexadecyl-2-(5Z,8Z,11Z,14Z-eicosatetraenoyl)-sn-glycero-3-phosphate + ADP + H(+) [RHEA:40403]
  1-hexadecanoyl-2-(9Z-octadecenoyl)-sn-glycerol + ATP = 1-hexadecanoyl-2-(9Z-octadecenoyl)-sn-glycero-3-phosphate + ADP + H(+) [RHEA:43416]
  1-O-hexadecyl-2-(9Z-octadecenoyl)-sn-glycerol + ATP = 1-O-hexadecyl-2-(9Z-octadecenoyl)-sn-glycero-3-phosphate + ADP + H(+) [RHEA:40407]
  1-hexadecanoyl-2-(5Z,8Z,11Z,14Z-eicosatetraenoyl)-sn-glycerol + ATP = 1-hexadecanoyl-2-(5Z,8Z,11Z,14Z-eicosatetraenoyl)-sn-glycero-3-phosphate + ADP + H(+) [RHEA:40335]
  1,2-di-(5Z,8Z,11Z,14Z)-eicosatetraenoyl-sn-glycerol + ATP = 1,2-di-(5Z,8Z,11Z,14Z)-eicosatetraenoyl-sn-glycero-3-phosphate + ADP + H(+) [RHEA:40351]
  1-eicosanoyl-2-(5Z,8Z,11Z,14Z)-eicosatetraenoyl-sn-glycerol + ATP = 1-eicosanoyl-2-(5Z,8Z,11Z,14Z)-eicosatetraenoyl-sn-glycero-3-phosphate + ADP + H(+) [RHEA:40331]
  1-octadecanoyl-2-(9Z-octadecenoyl)-sn-glycerol + ATP = 1-octadecanoyl-2-(9Z-octadecenoyl)-sn-glycero-3-phosphate + ADP + H(+) [RHEA:43424]
  1-(9Z-octadecenoyl)-2-hexadecanoyl-sn-glycerol + ATP = 1-(9Z)-octadecenoyl-2-hexadecanoyl-sn-glycero-3-phosphate + ADP + H(+) [RHEA:43420]
  1,2-ditetradecanoyl-sn-glycerol + ATP = 1,2-ditetradecanoyl-sn-glycero-3-phosphate + ADP + H(+) [RHEA:43444]
  1-octadecanoyl-2-(4Z,7Z,10Z,13Z,16Z,19Z-docosahexaenoyl)-sn-glycerol + ATP = 1-octadecanoyl-2-(4Z,7Z,10Z,13Z,16Z,19Z-docosahexaenoyl)-sn-glycero-3-phosphate + ADP + H(+) [RHEA:40359]
Member: diacylglycerol kinase (ATP) (EC 2.7.1.107). Genes: Dgke (CHLAEN_R10340, A0A7K9TQV8)
  1,2-di-(9Z-octadecenoyl)-sn-glycerol + ATP = 1,2-di-(9Z-octadecenoyl)-sn-glycero-3-phosphate + ADP + H(+) [RHEA:40327]
  a 1,2-diacyl-sn-glycerol + ATP = a 1,2-diacyl-sn-glycero-3-phosphate + ADP + H(+) [RHEA:10272]
  1-octadecanoyl-2-(9Z,12Z)-octadecadienoyl-sn-glycerol + ATP = 1-octadecanoyl-2-(9Z,12Z-octadecadienoyl)-sn-glycero-3-phosphate + ADP + H(+) [RHEA:40339]
  1-hexadecanoyl-2-(5Z,8Z,11Z,14Z-eicosatetraenoyl)-sn-glycerol + ATP = 1-hexadecanoyl-2-(5Z,8Z,11Z,14Z-eicosatetraenoyl)-sn-glycero-3-phosphate + ADP + H(+) [RHEA:40335]
  1,2-di-(5Z,8Z,11Z,14Z)-eicosatetraenoyl-sn-glycerol + ATP = 1,2-di-(5Z,8Z,11Z,14Z)-eicosatetraenoyl-sn-glycero-3-phosphate + ADP + H(+) [RHEA:40351]
  1-eicosanoyl-2-(5Z,8Z,11Z,14Z)-eicosatetraenoyl-sn-glycerol + ATP = 1-eicosanoyl-2-(5Z,8Z,11Z,14Z)-eicosatetraenoyl-sn-glycero-3-phosphate + ADP + H(+) [RHEA:40331]
  1,2-di-(9Z,12Z-octadecadienoyl)-sn-glycerol + ATP = 1,2-di-(9Z,12Z-octadecadienoyl)-sn-glycero-3-phosphate + ADP + H(+) [RHEA:40355]
